Exchange and demand reactions in Marinospirillum minutulum DSM 6287
Subsystem of EMBL GEMs Marinospirillum minutulum DSM 6287, a genome-scale metabolic model of Marinospirillum minutulum DSM 6287. It holds 173 reactions.

Boundary reactions, extracellular space, both ways: D-Glucose; H2O; H+; 2-Phosphoglycolate; 3,4-Dihydroxyphenylacetaldehyde; L-Leucine; 3-Methylbutanoic acid; L-alanine-D-glutamate-meso-2,6-diaminoheptanedioate; 4-Hydroxybenzaldehyde; L-Alanine; 4-Hydroxy-L-threonine; Chloride; L-alanine-D-glutamate-meso-2,6-diaminoheptanedioate-D-alanine; 5-Methylthio-D-ribose; L-Arabinose; 4-Aminobutanoate; Acetoacetate; Acetaldehyde; Acetate; Choline; Phosphate; O-Acetyl-L-serine; Ammonium; Agmatine; 2-Oxoglutarate; L-Malate; D-Alanyl-D-alanine; L-Asparagine; L-Cysteine; D-Alanine; L-Glutamine; Glycine; L-Serine; L-Threonine; L-Arginine; Allantoin; Cys-Gly; N-Acetyl-D-glucosamine(anhydrous)N-Acetylmuramic acid; D Arabinose; Fe3+; L-Lysine; Ornithine; Arsenite; Arsenate; Potassium; L-Proline; Methanol; Butyrate (n-C4:0); Benzaldehyde; Benzoate; Calcium; 1,5-Diaminopentane; Catechol; Choline sulfate; N,N'-diacetylchitobiose; Citrate; Magnesium; Mn2+; Co2+; Zinc; Succinate; Formate; Cold adapted KDO(2)-lipid (A); Oxalate; CO2; Cytosine; Cu2+; Cyanate; O2; L-Glutamate; Cytidine; Decanoate (n-C10:0); 2-Dehydro-3-deoxy-D-gluconate; D-Lactate; Dimethyl sulfide; Dimethyl sulfoxide; Dopamine; Ethanolamine; Ethanol; H2; Formaldehyde; Fe2+; Ferrichrome; Ferrichrome minus Fe(III); Enterochelin; Fe-enterobactin; Folate; D-Fructose; Fumarate; D-Glucose 1-phosphate; Sn-Glycero-3-phosphocholine; Sn-Glycero-3-phosphoethanolamine; Glycerophosphoglycerol; Sn-Glycero-3-phospho-1-inositol; Glycerophosphoserine; D-Galactose; Reduced glutathione; D-Gluconate; D-Glucuronate; Glycerol 3-phosphate; Glycine betaine; Glycerol 2-phosphate; (R)-Glycerate; Glycolate; Glycerol; 4-Amino-4-deoxy-L-arabinose modified core oligosaccharide lipid A (G. metallireducens, variant 1); Hydrogen peroxide; Guanine; Hydrogen sulfide; 3-hydroxycinnamic acid; Protoheme; L-Histidine; L-Homoserine; 4-Hydroxyphenylacetate; 3-(3-hydroxy-phenyl)propionate; Hypoxanthine; Hexanoate (n-C6:0); Taurine; Isobutyrate; L-Isoleucine; Indole; Myo-Inositol; Lactose; KDO(2)-lipid (A); D-Mannose 6-phosphate; L-Methionine; L methionine R oxide; Molybdate; Nitrous oxide; Nicotinate; NMN; Nitrite; Nitrate; Nitric oxide; Undecaprenyl diphosphate galactose-rhamnose-mannose-abequose-acetyl; Octanoate (n-C8:0); Phenylacetaldehyde; Phenylacetic acid; (R)-Pantothenate; Propionate (n-C3:0); L-Prolinylglycine; Putrescine; P-methyltoluene; Pyridoxamine; Pyridoxine; Pyruvate; Quinate; Sulfate; L-Tyrosine; L-Valine.
Boundary reactions, extracellular space, both ways: Spermidine; Urea; Sulfite; Sulfur; Sucrose; D-tartrate; Tetrathionate; Thiamin; Thymidine; Trimethylamine; Trimethylamine N-oxide; Toluene; Trehalose; Thiosulfate; Xanthine; Xanthosine.
Boundary reactions, cytosol, leaves the system: 2-Octaprenyl-6-hydroxyphenol; P-Cresol; 4-Hydroxy-benzyl alcohol; 5'-deoxyribose; Bis-molybdopterin guanine dinucleotide; Lipoate (protein bound); Siroheme.